AMP biosynthesis via salvage pathway in Lacticaseibacillus brantae DSM 23927

Class: Purine metabolism. Proteins placed by automatic annotation (unreviewed entries).

Sub-pathway: AMP from ADP
Step 1 of 1: adenylate kinase (EC 2.7.4.3). Genes: adk (FC34_GL001523, A0A0R2B6Z9)
  AMP + ATP = 2 ADP [RHEA:12973]

Sub-pathway: AMP from adenine
Step 1 of 1: adenine phosphoribosyltransferase (EC 2.4.2.7). Genes: apt (FC34_GL000444, A0A0R2AZM8)
  AMP + diphosphate = 5-phospho-alpha-D-ribose 1-diphosphate + adenine [RHEA:16609]
